Pentose phosphate pathway in Pseudomonas frederiksbergensis

Class: Carbohydrate degradation. Proteins placed by automatic annotation (unreviewed entries).

Sub-pathway: D-ribose 5-phosphate from D-ribulose 5-phosphate (non-oxidative stage)
Step 1 of 1: ribose-5-phosphate isomerase (EC 5.3.1.6). Genes: rpiA (BLL42_15355, A0A1J0ELP7), rpiA (BK666_11475, A0A423K6X4)
  aldehydo-D-ribose 5-phosphate = D-ribulose 5-phosphate [RHEA:14657]

Sub-pathway: D-glyceraldehyde 3-phosphate and beta-D-fructose 6-phosphate from D-ribose 5-phosphate and D-xylulose 5-phosphate (non-oxidative stage)
Step 2 of 3: transaldolase (EC 2.2.1.2). Genes: tal (BLL42_04220, A0A1J0EG45), tal (BK666_19660, A0A423JZA5)
  D-sedoheptulose 7-phosphate + D-glyceraldehyde 3-phosphate = D-erythrose 4-phosphate + beta-D-fructose 6-phosphate [RHEA:17053]

Sub-pathway: D-ribulose 5-phosphate from D-glucose 6-phosphate (oxidative stage)
Step 1 of 3: glucose-6-phosphate dehydrogenase (NADP(+)) (EC 1.1.1.49); glucose-6-phosphate dehydrogenase [NAD(P)(+)] (EC 1.1.1.363). Genes: zwf (BLL42_00660, A0A1J0EDZ2), zwf (BLL42_20130, A0A1J0EPR1), zwf (BK666_24725, A0A423JTW7), zwf (BK666_10390, A0A423K8G7)
  D-glucose 6-phosphate + NADP(+) = 6-phospho-D-glucono-1,5-lactone + NADPH + H(+) [RHEA:15841]
Step 2 of 3: 6-phosphogluconolactonase (EC 3.1.1.31). Genes: pgl (BLL42_20135, A0A1J0EQ31), pgl (BK666_24730, A0A423JU42)
  6-phospho-D-glucono-1,5-lactone + H2O = 6-phospho-D-gluconate + H(+) [RHEA:12556]

Not placed at a step:
Other members. Genes: BLL42_00665 (A0A1J0EEH8), BK666_10395 (A0A423K8G0)
